Pantothenate/CoA biosynthesis in SAR202 cluster bacterium JH1073

Genome GCA_029593915.1 (Chloroflexota); 7 of 13 orthologous groups present.

- PanB, Ketopantoate hydroxymethyltransferase (COG0413; EC 2.1.2.11): GKO48_11710 (WFG40251.1, 282 aa)
  (6R)-5,10-methylene-5,6,7,8-tetrahydrofolate + 3-methyl-2-oxobutanoate + H2O = 2-dehydropantoate + (6S)-5,6,7,8-tetrahydrofolate
- PanE, Ketopantoate reductase (COG1893; EC 1.1.1.169): GKO48_07255 (WFG39422.1, 357 aa), GKO48_07330 (WFG39436.1, 316 aa), GKO48_08525 (WFG39661.1, 285 aa), GKO48_11135 (WFG40149.1, 306 aa), GKO48_12200 (WFG40338.1, 342 aa), GKO48_12205 (WFG40339.1, 342 aa)
  (R)-pantoate + NADP(+) = 2-dehydropantoate + NADPH + H(+)
- PanC, Pantothenate synthetase (pantoate--beta-alanine ligase, AMP-forming) (COG0414; EC 6.3.2.1): GKO48_11705 (WFG40250.1, 278 aa)
  (R)-pantoate + beta-alanine + ATP = (R)-pantothenate + AMP + diphosphate + H(+)
- CoaBC, Phosphopantothenoylcysteine synthetase (COG0452; EC 4.1.1.36;EC 6.3.2.5): GKO48_05355 (WFG39067.1, 411 aa)
  N-[(R)-4-phosphopantothenoyl]-L-cysteine + H(+) = (R)-4'-phosphopantetheine + CO2; (R)-4'-phosphopantothenate + L-cysteine + CTP = N-[(R)-4-phosphopantothenoyl]-L-cysteine + CMP + diphosphate + H(+)
- CoaD, Phosphopantetheine adenylyltransferase (COG0669; EC 2.7.7.3): GKO48_02110 (WFG38447.1, 165 aa)
  (R)-4'-phosphopantetheine + ATP + H(+) = 3'-dephospho-CoA + diphosphate
- CAB4, Phosphopantetheine adenylyltransferase (COG1019; EC 2.7.7.3): GKO48_09030 (WFG39754.1, 206 aa)
  (R)-4'-phosphopantetheine + ATP + H(+) = 3'-dephospho-CoA + diphosphate
- CoaE, Dephospho-CoA kinase (COG0237; EC 2.7.1.24): GKO48_07815 (WFG39528.1, 201 aa)
  3'-dephospho-CoA + ATP = ADP + CoA + H(+)
Not found in this genome: PanD (COG0853), GadA (COG0076), aPPS (COG1701), CoaA (COG1072), PanK (COG5146), PoK (COG1829)
